# Biosynthesis of enediyne antibiotics - Mycolicibacterium fortuitum
KEGG pathway mft01059
Organism: Mycolicibacterium fortuitum (Prokaryotes > Bacteria > Actinomycetota > Mycolicibacterium)
Projected from a reference pathway through KEGG orthologs, so not all of it need apply to this organism.
Class: Metabolism > Metabolism of terpenoids and polyketides

[Reactions]
- Malonyl-CoA => 6-Methylsalicylate. Acetyl-CoA + 3 Malonyl-CoA + NADPH + H+ <=> 6-Methylsalicylate + 4 CoA + 3 CO2 + NADP+ + H2O (R07253, EC 2.3.1.165). Catalysed by 6-methylsalicylic acid synthase: XA26_39310.

[Other genes on the map]
- XA26_12160: Epoxide hydrolase [K21159]
